Tyrosine metabolism - Caldimonas brevitalea
KEGG pathway pbh00350
Organism: Caldimonas brevitalea (Prokaryotes > Bacteria > Betaproteobacteria > Caldimonas)
Genes are placed on KEGG's reference pathway by orthology. The organism may not use every step.
Class: Metabolism > Amino acid metabolism

[Tyrosine degradation, tyrosine => homogentisate (module M00044, complete in this genome)]
Step 1: L-Tyrosine <=> 3-(4-Hydroxyphenyl)pyruvate. L-Tyrosine + 2-Oxoglutarate <=> 3-(4-Hydroxyphenyl)pyruvate + L-Glutamate (R00734, EC 2.6.1.57, 2.6.1.9). Catalysed by histidinol-phosphate aminotransferase: hisC (AAW51_4655); aromatic-amino-acid transaminase: tyrB (AAW51_3237), tyrB (AAW51_5345).
Step 2: 3-(4-Hydroxyphenyl)pyruvate => Homogentisate. 3-(4-Hydroxyphenyl)pyruvate + Oxygen <=> Homogentisate + CO2 (R02521, EC 1.13.11.27). Catalysed by 4-hydroxyphenylpyruvate dioxygenase: AAW51_4750.
Step 3: Homogentisate => 4-Maleylacetoacetate. Homogentisate + Oxygen <=> 4-Maleylacetoacetate (R02519, EC 1.13.11.5). Catalysed by homogentisate 1,2-dioxygenase: AAW51_1007.
Step 4: 4-Maleylacetoacetate <=> 4-Fumarylacetoacetate (R03181, EC 5.2.1.2). Catalysed by maleylacetoacetate isomerase: nagL (AAW51_2907).
Step 5: 4-Fumarylacetoacetate => Acetoacetate + Fumarate. Acetoacetate + Fumarate <=> 4-Fumarylacetoacetate + H2O (R01364, EC 3.7.1.2). Catalysed by fumarylacetoacetase: AAW51_1008; fumarylacetoacetate (FAA) hydrolase: faaH (AAW51_5083).

[Further reactions]
3,4-Dihydroxyphenylacetaldehyde => 3,4-Dihydroxyphenylacetate. 3,4-Dihydroxyphenylacetaldehyde + NAD+ + H2O <=> 3,4-Dihydroxyphenylacetate + NADH + H+ (R03300, EC 1.2.1.39). Catalysed by phenylacetaldehyde dehydrogenase: feaB (AAW51_3569).
4-Hydroxyphenylacetaldehyde <=> 4-Hydroxyphenylacetate. 4-Hydroxyphenylacetaldehyde + NAD+ + H2O <=> 4-Hydroxyphenylacetate + NADH + H+ (R02695, EC 1.2.1.39). Catalysed by phenylacetaldehyde dehydrogenase: feaB.
2,5-Dihydroxybenzoate => Maleylpyruvate. 2,5-Dihydroxybenzoate + Oxygen <=> Maleylpyruvate (R02656, EC 1.13.11.4). Catalysed by gentisate 1,2-dioxygenase: AAW51_2009.
3-Fumarylpyruvate => Pyruvate + Fumarate. 3-Fumarylpyruvate + H2O <=> Fumarate + Pyruvate (R01085, EC 3.7.1.20). Catalysed by fumarylpyruvate hydrolase: nagK (AAW51_2909).
Succinate semialdehyde => Succinate. Succinate semialdehyde + NAD+ + H2O <=> Succinate + NADH + H+ (R00713, EC 1.2.1.16). Catalysed by succinate-semialdehyde dehydrogenase / glutarate-semialdehyde dehydrogenase: gabD (AAW51_1678).
Succinate semialdehyde => Succinate. Succinate semialdehyde + NADP+ + H2O <=> Succinate + NADPH + H+ (R00714, EC 1.2.1.16, 1.2.1.79). Catalysed by succinate-semialdehyde dehydrogenase / glutarate-semialdehyde dehydrogenase: gabD.
3,4-Dihydroxyphenylethyleneglycol <=> 3,4-Dihydroxymandelaldehyde. 3,4-Dihydroxyphenylethyleneglycol + NAD+ <=> 3,4-Dihydroxymandelaldehyde + NADH + H+ (R04880, EC 1.1.1.1). Catalysed by S-(hydroxymethyl)glutathione dehydrogenase / alcohol dehydrogenase: frmA (AAW51_2650).

[Modules complete in this genome]
Tyrosine degradation, tyrosine => homogentisate (M00044)
